L-tryptophan degradation via kynurenine pathway in Sphingomonas melonis

Class: Amino-acid degradation. Proteins placed by automatic annotation (unreviewed entries).

Sub-pathway: L-kynurenine from L-tryptophan
Step 1 of 2: tryptophan 2,3-dioxygenase (EC 1.13.11.11). Genes: kynA (HD841_002016, A0A7Y9FMW4)
  L-tryptophan + O2 = N-formyl-L-kynurenine [RHEA:24536]
